A KEGG organism pathway
Organism: Alicyclobacillus acidoterrestris (Prokaryotes > Bacteria > Bacilli > Alicyclobacillus)
Genes are placed on KEGG's reference pathway by orthology. The organism may not use every step.

[Reactions]
* alpha-Aminopropiononitrile => Alanine. alpha-Aminopropiononitrile + 2 H2O <=> Alanine + Ammonia (R03542, EC 3.5.5.1). Catalysed by nitrilase: K1I37_07980.
* gamma-Amino-gamma-cyanobutanoate => Glutamate. gamma-Amino-gamma-cyanobutanoate + 2 H2O <=> Glutamate + Ammonia (R01887, EC 3.5.5.1). Catalysed by nitrilase: K1I37_07980.
* L-Asparagine => L-Aspartate. L-Asparagine + H2O <=> L-Aspartate + Ammonia (R00485, EC 3.5.1.1). Catalysed by L-asparaginase: K1I37_05855.
* 3-Cyano-L-alanine => gamma-Glutamyl-beta-cyanoalanine. 3-Cyano-L-alanine + L-Glutamate <=> gamma-Glutamyl-beta-cyanoalanine + H2O (R03970, EC 2.3.2.2). Catalysed by gamma-glutamyltranspeptidase / glutathione hydrolase: K1I37_01055.
* 3-Aminopropiononitrile => gamma-Glutamyl-beta-aminopropiononitrile. 3-Aminopropiononitrile + L-Glutamate <=> gamma-Glutamyl-beta-aminopropiononitrile + H2O (R03971, EC 2.3.2.2). Catalysed by gamma-glutamyltranspeptidase / glutathione hydrolase: K1I37_01055.
* Dhurrin => (S)-4-Hydroxymandelonitrile. Dhurrin + H2O <=> (S)-4-Hydroxymandelonitrile + beta-D-Glucose (R10035, EC 3.2.1.21). Catalysed by beta-glucosidase: K1I37_17920, K1I37_08555; beta-glucosidase: K1I37_19845.
* Glycine <=> L-Serine. 5,10-Methylenetetrahydrofolate + Glycine + H2O <=> Tetrahydrofolate + L-Serine (R00945, EC 2.1.2.1). Catalysed by glycine hydroxymethyltransferase: K1I37_02840, K1I37_13270.
* Prunasin => Mandelonitrile. Prunasin + H2O <=> Mandelonitrile + D-Glucose (R02558, EC 3.2.1.21). Catalysed by beta-glucosidase: K1I37_17920, K1I37_08555; beta-glucosidase: K1I37_19845.
* Amygdalin => Prunasin. Prunasin + D-Glucose <=> Amygdalin + H2O (R02985, EC 3.2.1.21). Catalysed by beta-glucosidase: K1I37_17920, K1I37_08555; beta-glucosidase: K1I37_19845.
* Lotaustralin => (2R)-2-Hydroxy-2-methylbutanenitrile. Lotaustralin + H2O <=> (2R)-2-Hydroxy-2-methylbutanenitrile + beta-D-Glucose (R10039, EC 3.2.1.21). Catalysed by beta-glucosidase: K1I37_17920, K1I37_08555; beta-glucosidase: K1I37_19845.
* Linamarin => Acetone cyanohydrin. Linamarin + H2O <=> Acetone cyanohydrin + beta-D-Glucose (R10040, EC 3.2.1.21). Catalysed by beta-glucosidase: K1I37_17920, K1I37_08555; beta-glucosidase: K1I37_19845.

The pathway described above: Cyanoamino acid metabolism - Alicyclobacillus acidoterrestris
KEGG pathway aaco00460
Class: Metabolism > Metabolism of other amino acids
